Organism: Drosophila melanogaster

Inferred computationally, by protein orthology, from the curated human pathway; names of forms and residue numbers follow that pathway's proteins.

Steps, following the curated links (steps without a link are placed after those that make their inputs):

Reaction 1: TALDO1 transforms Fru(6)P and E4P to sedoheptulose 7-phosphate and GA3P
Equation: E4P + Fru(6)P → SH7P + GA3P
Location: cytosol
Enzyme or catalyst: TALDO1 dimer, transaldolase activity (EC 2.2.1.2)
Where:
  E4P = D-erythrose 4-phosphate(2-)
  Fru(6)P = beta-D-fructofuranose 6-phosphate(2-)
  SH7P = sedoheptulose 7-phosphate(2-)
  GA3P = D-glyceraldehyde 3-phosphate(2-)
  TALDO1 dimer = complex of 2 Taldo
Evidence (PubMed): 10869557, 8300619, 11283793
Follows, from another pathway: GPI dimer isomerizes G6P
Followed by: step 2

Reaction 2: TKT dimer transfers two-carbon ketol group onto GA3P
Equation: SH7P + GA3P → R5P + XY5P
Location: cytosol
Enzyme or catalyst: TKT dimer, transketolase activity (EC 2.2.1.1)
Where:
  R5P = D-ribofuranose 5-phosphate(2-)
  XY5P = D-xylulose 5-phosphate(2-)
  TKT dimer = complex of 2 Mg2+, 2 Homologues of TKT, 2 TPP
  Homologues of TKT = any of TKT (CG8036), TKT (CG5103)
  TPP = thiamine(1+) diphosphate(3-)
Evidence (PubMed): 9357955
Follows, from another pathway: TPI1 dimer isomerizes DHAP to GA3P

Reaction 3: TKT dimer transfers two-carbon ketol group onto GA3P
Equation: GA3P + Fru(6)P → XY5P + E4P
Location: cytosol
Enzyme or catalyst: TKT dimer, transketolase activity (EC 2.2.1.1)
Evidence (PubMed): 9357955
Follows, from another pathway: GPI dimer isomerizes G6P; TPI1 dimer isomerizes DHAP to GA3P

Members (3): CG5103, CG8036, Taldo

Name of the pathway: Insulin effects increased synthesis of Xylulose-5-Phosphate
Reactome R-DME-163754; GO: xylulose biosynthetic process (GO:0005999)

Parent pathway: Integration of energy metabolism

Evidence (PubMed): 12110366, 3539386